LPS lipid A biosynthesis in Desemzia incerta

Class: Bacterial outer membrane biogenesis. Proteins placed by automatic annotation (unreviewed entries).

Member: glucosamine-1-phosphate N-acetyltransferase (EC 2.3.1.157); UDP-N-acetylglucosamine diphosphorylase (EC 2.7.7.23). Genes: glmU (SAMN04488506_1237, A0A1I5X737)
  alpha-D-glucosamine 1-phosphate + acetyl-CoA = N-acetyl-alpha-D-glucosamine 1-phosphate + CoA + H(+) [RHEA:13725]
  N-acetyl-alpha-D-glucosamine 1-phosphate + UTP + H(+) = UDP-N-acetyl-alpha-D-glucosamine + diphosphate [RHEA:13509]
